Asparagine degradation I

Organism: Brassica rapa
Source: Plant Reactome R-BRA-1119393; GO: obsolete L-asparagine catabolic process via L-aspartate (GO:0033345)

Inferred computationally, by protein orthology, from the curated rice pathway; names of forms and residue numbers follow that pathway's proteins.

Parent pathway: Amino acid catabolism

Steps in order:

1. Asparaginase
H2O + L-Asn => L-Asp + NH3
Takes place in: cytosol
Enzyme or catalyst: asparaginase, asparaginase activity (EC 3.5.1.1)
Where:
  L-Asn = L-asparagine zwitterion
  L-Asp = L-aspartate(1-)
  asparaginase = any of A09p000530.1_BraROA, A03p050520.1_BraROA, Homologues of asparaginase (LOC_Os04g55710)
  Homologues of asparaginase (LOC_Os04g55710) = any of A05p043190.1_BraROA, A01p049900.1_BraROA
Leads to: step 2
Leads on, in another pathway, to: Aspartate aminotransferase (in Aspartate biosynthesis I); Conversion of L-Glu to L-Asp (in Asparagine biosynthesis)

2. Aspartate aminotransferase
L-Asp + 2OG => L-Glu + OA
Takes place in: cytosol
Where:
  2OG = 2-oxoglutarate(2-)
  L-Glu = L-glutamate(1-)
  OA = oxaloacetate(2-)

Participating genes (4): A01p049900.1_BraROA, A03p050520.1_BraROA, A05p043190.1_BraROA, A09p000530.1_BraROA